Propanoate degradation in Kosakonia arachidis

Class: Organic acid metabolism. Proteins placed by automatic annotation (unreviewed entries).

Member: aconitate hydratase (EC 4.2.1.3); 2-methylisocitrate dehydratase (EC 4.2.1.99). Genes: SAMN05192562_1011426 (A0A1I6ZXG9), SAMN05192562_103597 (A0A1I7CHW6)
  citrate = D-threo-isocitrate [RHEA:10336]
  (2S,3R)-3-hydroxybutane-1,2,3-tricarboxylate = 2-methyl-cis-aconitate + H2O [RHEA:17941]
